Organism: Acrocarpospora macrocephala. Proteins placed by automatic annotation (unreviewed entries).

Sub-pathway: UDP from UMP (UMPK route)
Step 1 of 1: UMP kinase (EC 2.7.4.22). Genes: pyrH (Amac_087730, A0A5M3X3H0)
  UMP + ATP = UDP + ADP [RHEA:24400]

Sub-pathway: CTP from UDP
Step 2 of 2: CTP synthase (glutamine hydrolyzing) (EC 6.3.4.2). Genes: pyrG (Amac_106740, A0A5M3X8U1)
  UTP + L-glutamine + ATP + H2O = CTP + L-glutamate + ADP + phosphate + 2 H(+) [RHEA:26426]
  L-glutamine + H2O = L-glutamate + NH4(+) [RHEA:15889]
  UTP + NH4(+) + ATP = CTP + ADP + phosphate + 2 H(+) [RHEA:16597]

Pathway: CTP biosynthesis via de novo pathway (pyrimidine metabolism) in Acrocarpospora macrocephala.
